# Protein biosynthesis > ribosome biogenesis > large ribosomal subunit (LSU) > LSU proteome > component RPL13

Organism: Prasinoderma coloniale
Source: MapMan bin assignment (PLAZA 5.0)

Genes assigned to this bin (1):
- PRCOL_00001827

Identifier: 17.1.2.1.13
Parent bin: Protein biosynthesis > ribosome biogenesis > large ribosomal subunit (LSU) > LSU proteome
